One subsystem of EMBL GEMs Bartonella rattaustraliani AUST NH4, a genome-scale metabolic model of Bartonella rattaustraliani AUST NH4: 3 reactions and 3 genes.
The model file names no subsystems; reactions are grouped by the subsystem or pathway that their identifiers have in BiGG, VMH, KEGG or MetaCyc, so a group may be only a fragment of its pathway.

- FAD + Glycerol 3-phosphate → Dihydroxyacetone phosphate + FADH2 in the cytosol. Glycerol-3-phosphate dehydrogenase (FAD) (EC 1.1.99.5), encoded by WP_026088196.1.
- Myo-Inositol + NAD+ → H+ + NADH + 2-Inosose in the cytosol. Inositol 2-dehydrogenase (EC 1.1.1.18), encoded by WP_019222326.1.
- ATP + Phosphate + Pyruvate → AMP + H+ + Phosphoenolpyruvate + Diphosphate in the cytosol. Pyruvate,phosphate dikinase. (EC 2.7.9.1), encoded by WP_019224047.1.

Genes: WP_026088196.1, WP_019222326.1, WP_019224047.1

Subsystem: Central Metabolism